# Cell division > mitochondrion/peroxisome binary fission > DRP3-recruiting factor (FIS1)

Organism: Beta vulgaris subsp. vulgaris
Source: MapMan bin assignment (MapMan store resource 534)

Genes assigned to this bin (1):
- bv3_062540_eapt

Identifier: 13.6.2
Parent bin: Cell division > mitochondrion/peroxisome binary fission
